# Homologous recombination - Fusobacterium polymorphum
KEGG pathway fpol03440
Organism: Fusobacterium polymorphum (Prokaryotes > Bacteria > Fusobacteriota > Fusobacterium)
The steps and any description are KEGG's general ones. This genome's genes are matched to them by orthology.
Class: Genetic Information Processing > Replication and repair

Genes:
recJ_1 (ERS445057_00102): Single-stranded-DNA-specific exonuclease recJ [K07462; EC 3.1.-.-]
recJ_2 (ERS445057_00833): Single-stranded-DNA-specific exonuclease recJ [K07462; EC 3.1.-.-]
ssb (ERS445057_00885): Helix-destabilizing protein [K03111]
recF (ERS445057_00003): DNA replication and repair protein recF [K03629]
ERS445057_02108: DNA repair protein RecO [K03584]
recR (ERS445057_01931): Recombination protein RecR [K06187]
recA (ERS445057_01756): Recombinase A [K03553]
ruvA (ERS445057_01095): Holliday junction ATP-dependent DNA helicase RuvA [K03550]
ruvB (ERS445057_00979): Holliday junction ATP-dependent DNA helicase RuvB [K03551; EC 5.6.2.4]
ruvC (ERS445057_00650): Crossover junction endodeoxyribonuclease RuvC [K01159; EC 3.1.21.10]
recG (ERS445057_00399): ATP-dependent DNA helicase recG [K03655; EC 5.6.2.4]
ERS445057_00486: Divergent AAA domain [K03655; EC 5.6.2.4]
ERS445057_00710: Divergent AAA domain [K03655; EC 5.6.2.4]
ERS445057_02092: Divergent AAA domain [K03655; EC 5.6.2.4]
dnaE (ERS445057_02008): DNA polymerase III subunit alpha [K02337; EC 2.7.7.7]
polC (ERS445057_00725): DNA polymerase III polC-type [K03763; EC 2.7.7.7]
dnaN_1 (ERS445057_01641): DNA polymerase III subunit beta [K02338; EC 2.7.7.7]
dnaN_2 (ERS445057_01767): DNA polymerase III subunit beta [K02338; EC 2.7.7.7]
dnaX (ERS445057_00549): DNA polymerase III subunit tau [K02343; EC 2.7.7.7]
ERS445057_01310: DNA polymerase III subunit delta [K02340; EC 2.7.7.7]
ERS445057_02171: DNA polymerase III subunit delta' [K02341; EC 2.7.7.7]
priA (ERS445057_01040): Primosomal protein N' [K04066; EC 5.6.2.4]
